Osmoregulated periplasmic glucan (OPG) biosynthesis in Shewanella polaris

Class: Glycan metabolism. Proteins placed by automatic annotation (unreviewed entries).

Other members. Genes: opgG (FH971_00420, A0A4Y5YA80), mdoH (FH971_00425, A0A4Y5YAI3), FH971_13155 (A0A4Y5YGI3)
